External stimuli response > gravity > sensing and signalling > ubiquitin protein ligase (WAV3)
Arabidopsis thaliana, MapMan bin assignment (MapMan store resource 532)

Identifier: 26.3.1.6
Parent bin: External stimuli response > gravity > sensing and signalling

Genes assigned to this bin (4):
EDA40, AT5G49665, WAVH1, WAVH2
